Styrene degradation in Corynebacterium pacaense
Subsystem of 1816684.3 (emmamglass/ProbioticsAndWomensHealth), a genome-scale metabolic model of Corynebacterium pacaense. It holds 4 reactions and 7 genes.
The model file names no subsystems; reactions are grouped by the subsystem or pathway that their identifiers have in BiGG, VMH, KEGG or MetaCyc, so a group may be only a fragment of its pathway.
The model names genes by KEGG entries, such as sky:D0C37_08405. These are probably homologs, not this organism's own genes.

1. NIT2 (NITRILASE 2), EC 3.5.5.1
   PACT + NH3 → Benzyl cyanide + 2 H2O + H+  (cytosol)
   Genes: sky:D0C37_08405

2. rxn03704, EC 1.13.11.2
   3-Vinylcatechol + O2 → 2-Hydroxy-6-oxoocta-2,4,7-trienoate + H+  (cytosol)
   Genes: ccjz:ccrud_09125

3. rxn03798, EC 2.8.3.1
   Acetate + Lactoyl-CoA ⇌ Acetyl-CoA + L-Lactate  (cytosol)
   Genes: cdx:CDES_13945

4. Acrylamidase, EC 3.5.1.4
   Acrylamide + H2O → Acrylate + NH3  (cytosol)
   Genes: roa:Pd630_LPD07014 or lagg:B0E33_10030 or cfk:CFRA_11070 or vei:Veis_0353